Base excision repair - Thermosipho ferrireducens
KEGG pathway tfe03410
Organism: Thermosipho ferrireducens (Prokaryotes > Bacteria > Thermotogota > Thermosipho)
Genes are placed on KEGG's reference pathway by orthology. The organism may not use every step.
Class: Genetic Information Processing > Replication and repair

Base excision repair (BER) is the predominant DNA damage repair pathway for the processing of small base lesions, derived from oxidation and alkylation damages. BER is normally defined as DNA repair initiated by lesion-specific DNA glycosylases and completed by either of the two sub-pathways: short-patch BER where only one nucleotide is replaced and long-patch BER where 2-13 nucleotides are replaced. Each sub-pathway of BER relies on the formation of protein complexes that assemble at the site of the DNA lesion and facilitate repair in a coordinated fashion. This process of complex formation appears to provide an increase in specificity and efficiency to the BER pathway, thereby facilitating the maintenance of genome integrity by preventing the accumulation of highly toxic repair intermediates.

## Genes
* JYK00_03850: endonuclease III [K10773; EC 3.2.2.-, 4.2.99.18]
* JYK00_06350: uracil-DNA glycosylase [K21929; EC 3.2.2.27]
* JYK00_06600: deoxyribonuclease IV [K01151; EC 3.1.21.2]
* polA (JYK00_09675): DNA polymerase I [K02335; EC 2.7.7.7]
* recJ (JYK00_05360): single-stranded-DNA-specific exonuclease RecJ [K07462; EC 3.1.-.-]
* ligA (JYK00_00245): NAD-dependent DNA ligase LigA [K01972; EC 6.5.1.2]
